DUMP biosynthesis in Nocardia fluminea

Class: Pyrimidine metabolism. Proteins placed by automatic annotation (unreviewed entries).

Sub-pathway: dUMP from dCTP
Step 1 of 1: dCTP deaminase (dUMP-forming) (EC 3.5.4.30). Genes: dcd (ATK86_3327, A0A2N3VBE7)
  dCTP + 2 H2O = dUMP + NH4(+) + diphosphate [RHEA:19205]

Sub-pathway: dUMP from dCTP (dUTP route)
Step 2 of 2: dUTP diphosphatase (EC 3.6.1.23). Genes: dut (ATK86_5243, A0A2N3VGR7)
  dUTP + H2O = dUMP + diphosphate + H(+) [RHEA:10248]
